Synthesis and degradation of ketone bodies in Plasmodium berghei (strain Anka)
Subsystem of Path2Models BMID000000141731, a genome-scale metabolic model of Plasmodium berghei (strain Anka). It holds 1 reaction and 1 gene.
The model assigns no subsystems; reactions are grouped by the KEGG pathway of their KEGG reaction, so a group may be only a fragment of its pathway. Arrows are two-way because the pipeline did not curate directions.

- CoA + acetoacetyl-CoA(4-) <=> 2 acetyl-CoA(4-) in the intracellular. Acetyl-CoA:acetyl-CoA C-acetyltransferase (EC 2.3.1.16, 2.3.1.9), encoded by PB001025_03_0.